Organism: Rhizorhabdus histidinilytica. Proteins placed by automatic annotation (unreviewed entries).

Sub-pathway: L-serine from 3-phospho-D-glycerate
Step 1 of 3: phosphoglycerate dehydrogenase (EC 1.1.1.95); 2-oxoglutarate reductase (EC 1.1.1.399). Genes: SAMN06295920_10169 (A0A1T4ZRY1)
  (2R)-3-phosphoglycerate + NAD(+) = 3-phosphooxypyruvate + NADH + H(+) [RHEA:12641]
  (R)-2-hydroxyglutarate + NAD(+) = 2-oxoglutarate + NADH + H(+) [RHEA:49612]
Step 2 of 3: phosphoserine transaminase (EC 2.6.1.52). Genes: SAMN06295920_10170 (A0A1T4ZR44)
  O-phospho-L-serine + 2-oxoglutarate = 3-phosphooxypyruvate + L-glutamate [RHEA:14329]
Step 3 of 3: phosphoserine phosphatase (EC 3.1.3.3). Genes: SAMN06295920_108193 (A0A1T5F6E8)
  O-phospho-L-serine + H2O = L-serine + phosphate [RHEA:21208]
  O-phospho-D-serine + H2O = D-serine + phosphate [RHEA:24873]

Pathway: L-serine biosynthesis (amino-acid biosynthesis) in Rhizorhabdus histidinilytica.
